A KEGG organism pathway
Organism: Ewingella americana (Prokaryotes > Bacteria > Enterobacteria > Ewingella)
Derived from the reference map by orthology, which does not show that the pathway is active here.

Reaction sequence 1
Step 1: L-Valine <=> 3-Methyl-2-oxobutanoic acid. L-Valine + 2-Oxoglutarate <=> 3-Methyl-2-oxobutanoic acid + L-Glutamate (R01214, EC 2.6.1.42). Catalysed by branched-chain amino acid aminotransferase: GXP68_20440.
Step 2: 3-Methyl-2-oxobutanoic acid => 2-Dehydropantoate. 5,10-Methylenetetrahydrofolate + 3-Methyl-2-oxobutanoic acid + H2O <=> Tetrahydrofolate + 2-Dehydropantoate (R01226, EC 2.1.2.11). Catalysed by 3-methyl-2-oxobutanoate hydroxymethyltransferase: panB (GXP68_17235).
Step 3: 2-Dehydropantoate <=> (R)-Pantoate. (R)-Pantoate + NADP+ <=> 2-Dehydropantoate + NADPH + H+ (R02472, EC 1.1.1.169). Catalysed by 2-dehydropantoate 2-reductase: GXP68_12065, panE (GXP68_04505).
Step 4: New starting compound: L-Aspartate => beta-Alanine. L-Aspartate <=> beta-Alanine + CO2 (R00489, EC 4.1.1.11). Catalysed by aspartate 1-decarboxylase: panD (GXP68_17245).
Step 5: (R)-Pantoate + beta-Alanine => Pantothenate. ATP + (R)-Pantoate + beta-Alanine <=> AMP + Diphosphate + Pantothenate (R02473, EC 6.3.2.1). Catalysed by pantoate--beta-alanine ligase: panC (GXP68_17240).

Reaction sequence 2
Step 1: Pantothenate => D-4'-Phosphopantothenate. ATP + Pantothenate <=> ADP + D-4'-Phosphopantothenate (R03018, EC 2.7.1.33). Catalysed by type I pantothenate kinase: coaA (GXP68_19845).
Step 2: D-4'-Phosphopantothenate => (R)-4'-Phosphopantothenoyl-L-cysteine. CTP + D-4'-Phosphopantothenate + L-Cysteine <=> CMP + Diphosphate + (R)-4'-Phosphopantothenoyl-L-cysteine (R04231, EC 6.3.2.5). Catalysed by phosphopantothenoylcysteine decarboxylase / phosphopantothenate---cysteine ligase: coaBC (GXP68_20865).
Step 3: (R)-4'-Phosphopantothenoyl-L-cysteine => Pantetheine 4'-phosphate. (R)-4'-Phosphopantothenoyl-L-cysteine <=> Pantetheine 4'-phosphate + CO2 (R03269, EC 4.1.1.36). Catalysed by phosphopantothenoylcysteine decarboxylase / phosphopantothenate---cysteine ligase: coaBC.
Step 4: Pantetheine 4'-phosphate <=> Dephospho-CoA. ATP + Pantetheine 4'-phosphate <=> Diphosphate + Dephospho-CoA (R03035, EC 2.7.7.3). Catalysed by pantetheine-phosphate adenylyltransferase: coaD (GXP68_20840).
Step 5: Dephospho-CoA => CoA. ATP + Dephospho-CoA <=> ADP + CoA (R00130, EC 2.7.1.24). Catalysed by dephospho-CoA kinase: coaE (GXP68_17375).

Further reactions
3-Aminopropanal => beta-Alanine. 3-Aminopropanal + NAD+ + H2O <=> beta-Alanine + NADH + H+ (R00904, EC 1.2.1.3). Catalysed by aldehyde dehydrogenase (NAD+): GXP68_16080, GXP68_01935.
Pantetheine 4'-phosphate <=> Dephospho-CoA. Dephospho-CoA + H2O <=> Pantetheine 4'-phosphate + AMP (R03036, EC 3.6.1.9). Catalysed by nucleoside triphosphate diphosphatase: mazG (GXP68_17065).
CoA + Apo-[acyl-carrier protein] => Acyl-carrier protein + Adenosine 3',5'-bisphosphate. CoA + Apo-[acyl-carrier protein] <=> Adenosine 3',5'-bisphosphate + Acyl-carrier protein (R01625, EC 2.7.8.7, 2.7.8.-). Catalysed by holo-[acyl-carrier protein] synthase: GXP68_04160; 4'-phosphopantetheinyl transferase: GXP68_16365.
Acyl-carrier protein => Pantetheine 4'-phosphate + Apo-[acyl-carrier protein]. Acyl-carrier protein + H2O <=> Pantetheine 4'-phosphate + Apo-[acyl-carrier protein] (R01623, EC 3.1.4.14). Catalysed by acyl carrier protein phosphodiesterase: GXP68_04410.
Pyruvate => (S)-2-Acetolactate. (S)-2-Acetolactate + CO2 <=> 2 Pyruvate (R00226, EC 2.2.1.6). Catalysed by acetolactate synthase I/II/III large subunit: alsS (GXP68_12080), ilvI (GXP68_17500), GXP68_20450, GXP68_02620; acetolactate synthase I/III small subunit: ilvN (GXP68_17495); acetolactate synthase II small subunit: ilvM (GXP68_20445).
(S)-2-Acetolactate => (R)-2,3-Dihydroxy-3-methylbutanoate. (R)-2,3-Dihydroxy-3-methylbutanoate + NADP+ <=> (S)-2-Acetolactate + NADPH + H+ (R04439, EC 1.1.1.86). Catalysed by ketol-acid reductoisomerase: ilvC (GXP68_20420).
(R)-2,3-Dihydroxy-3-methylbutanoate => 3-Methyl-2-oxobutanoic acid. (R)-2,3-Dihydroxy-3-methylbutanoate <=> 3-Methyl-2-oxobutanoic acid + H2O (R04441, EC 4.2.1.9). Catalysed by dihydroxy-acid dehydratase: ilvD (GXP68_20435).
Pantetheine => Pantetheine 4'-phosphate. ATP + Pantetheine <=> ADP + Pantetheine 4'-phosphate (R02971, EC 2.7.1.33). Catalysed by type I pantothenate kinase: coaA.
N-((R)-Pantothenoyl)-L-cysteine => (R)-4'-Phosphopantothenoyl-L-cysteine. ATP + N-((R)-Pantothenoyl)-L-cysteine <=> ADP + (R)-4'-Phosphopantothenoyl-L-cysteine (R04391, EC 2.7.1.33). Catalysed by type I pantothenate kinase: coaA.

Compounds on the reference map, across all species
CoA; Pyruvate; L-Aspartate; Adenosine 3',5'-bisphosphate; L-Cysteine; beta-Alanine; Uracil; 3-Methyl-2-oxobutanoic acid; L-Valine; Acyl-carrier protein; 5,6-Dihydrouracil; (R)-Pantoate; Spermine; Pantetheine; Pantothenate; Dephospho-CoA; 2-Dehydropantoate; (R)-4-Dehydropantoate; (R)-3,3-Dimethylmalate; Pantetheine 4'-phosphate; 3-Ureidopropionate; D-4'-Phosphopantothenate; Apo-[acyl-carrier protein]; N-((R)-Pantothenoyl)-L-cysteine; (R)-2,3-Dihydroxy-3-methylbutanoate; (R)-4'-Phosphopantothenoyl-L-cysteine; 3-Aminopropanal; Pantothenol; (S)-2-Acetolactate; (R)-4-Phosphopantoate

This pathway is Pantothenate and CoA biosynthesis - Ewingella americana.
KEGG pathway eame00770
Class: Metabolism > Metabolism of cofactors and vitamins

Modules complete in this genome
Valine/isoleucine biosynthesis, pyruvate => valine / 2-oxobutanoate => isoleucine (M00019)
Pantothenate biosynthesis, valine/L-aspartate => pantothenate (M00119)
Coenzyme A biosynthesis, pantothenate => CoA (M00120)

Related pathways
Glycolysis / Gluconeogenesis; Pyrimidine metabolism; Alanine, aspartate and glutamate metabolism; Cysteine and methionine metabolism; Arginine and proline metabolism; beta-Alanine metabolism; Propanoate metabolism
